Organism: Cercocebus atys. Proteins placed by automatic annotation (unreviewed entries).

Sub-pathway: S-adenosylmethioninamine from S-adenosyl-L-methionine
Step 1 of 1: adenosylmethionine decarboxylase (EC 4.1.1.50). Genes: ENSCATG00000037879.1 (A0A2K5MVL0), ENSCATG00000041721.1 (A0A2K5NKI0), ENSCATG00000043918.1 (A0A2K5NYU3)
  S-adenosyl-L-methionine + H(+) = S-adenosyl 3-(methylsulfanyl)propylamine + CO2 [RHEA:15981]

Pathway: S-adenosylmethioninamine biosynthesis (amine and polyamine biosynthesis) in Cercocebus atys.
